A KEGG organism pathway
Organism: Pantoea alfalfae (Prokaryotes > Bacteria > Enterobacteria > Pantoea)
Projected from a reference pathway through KEGG orthologs, so not all of it need apply to this organism.

Genes:
- rpoA (K6R05_02270): DNA-directed RNA polymerase subunit alpha [K03040; EC 2.7.7.6]
- rpoB (K6R05_17610): DNA-directed RNA polymerase subunit beta [K03043; EC 2.7.7.6]
- rpoC (K6R05_17605): DNA-directed RNA polymerase subunit beta' [K03046; EC 2.7.7.6]
- rpoZ (K6R05_00510): DNA-directed RNA polymerase subunit omega [K03060; EC 2.7.7.6]

Name of this pathway: RNA polymerase - Pantoea alfalfae
KEGG pathway palf03020
Class: Genetic Information Processing > Transcription
